Organism: Homo sapiens

Predicted complexes listed under this subunit:
MAT2A, [this subunit] [hu.MAP3]
PGC, [this subunit], MAT2B [hu.MAP3]
PGC, MAT2A, [this subunit], MAT2B [hu.MAP3]
MAT2A, [this subunit], MAT2B [hu.MAP, hu.MAP2, hu.MAP3]

Subunit: MAT1A